A KEGG organism pathway
Organism: Pelotomaculum thermopropionicum (Prokaryotes > Bacteria > Clostridia > Pelotomaculum)
The steps and any description are KEGG's general ones. This genome's genes are matched to them by orthology.

[Reaction sequence 1 (genes listed for only part of it)]
Step 1: Propanoyl-CoA => (S)-Methylmalonyl-CoA. Reaction R01859. No gene is listed for this step.
Step 2: (S)-Methylmalonyl-CoA <=> (R)-Methylmalonyl-CoA. (R)-Methylmalonyl-CoA <=> (S)-Methylmalonyl-CoA (R02765, EC 5.1.99.1). Catalysed by methylmalonyl-CoA/ethylmalonyl-CoA epimerase: MmcG (PTH_1363).
Step 3: (R)-Methylmalonyl-CoA <=> Succinyl-CoA (R00833, EC 5.4.99.2). Catalysed by methylmalonyl-CoA mutase, N-terminal domain: MmcE (PTH_1361); methylmalonyl-CoA mutase, C-terminal domain: MmcF (PTH_1362).

[Further reactions]
L-Leucine <=> 4-Methyl-2-oxopentanoate. L-Leucine + 2-Oxoglutarate <=> 4-Methyl-2-oxopentanoate + L-Glutamate (R01090, EC 2.6.1.42). Catalysed by branched-chain amino acid aminotransferase: IlvE (PTH_0525).
Acetyl-CoA <=> Acetoacetyl-CoA. 2 Acetyl-CoA <=> CoA + Acetoacetyl-CoA (R00238, EC 2.3.1.9). Catalysed by acetyl-CoA C-acetyltransferase: PaaJ (PTH_0270).
L-Valine <=> 3-Methyl-2-oxobutanoic acid. L-Valine + 2-Oxoglutarate <=> 3-Methyl-2-oxobutanoic acid + L-Glutamate (R01214, EC 2.6.1.42). Catalysed by branched-chain amino acid aminotransferase: IlvE.
L-Isoleucine <=> (S)-3-Methyl-2-oxopentanoic acid. L-Isoleucine + 2-Oxoglutarate <=> (S)-3-Methyl-2-oxopentanoic acid + L-Glutamate (R02199, EC 2.6.1.42). Catalysed by branched-chain amino acid aminotransferase: IlvE.
L-3-Aminoisobutanoate <=> (S)-Methylmalonate semialdehyde. L-3-Aminoisobutanoate + 2-Oxoglutarate <=> (S)-Methylmalonate semialdehyde + L-Glutamate (R04188, EC 2.6.1.22). Catalysed by 4-aminobutyrate aminotransferase / (S)-3-amino-2-methylpropionate transaminase / 5-aminovalerate transaminase: GabT (PTH_1185).

This pathway is Valine, leucine and isoleucine degradation - Pelotomaculum thermopropionicum.
KEGG pathway pth00280
Class: Metabolism > Amino acid metabolism
